Carbohydrate-active enzymes of one genome, by CAZy family (locus or protein name [GenBank protein]).
Glycoside Hydrolases (GH) in 7 proteins; GlycosylTransferases (GT) in 28 proteins; Carbohydrate Esterases (CE) in 1 proteins; Carbohydrate-Binding Modules (CBM) in 1 proteins

GH3
  ACRYA_1135 [AYJ80261.1]
GH17
  ACRYA_0847 [AYJ79979.1]
GH17+GT2
  ACRYA_0923 [AYJ80053.1]
GH23
  ACRYA_1092 (SlT) [AYJ80218.1]
GH23+CBM50
  ACRYA_0705 [AYJ79844.1]
GH102
  ACRYA_0174 [AYJ79338.1]
GT2
  ACRYA_0135 [AYJ79299.1]
  ACRYA_0537 [AYJ79684.1]
  ACRYA_0542 [AYJ79689.1]
  ACRYA_0772 [AYJ79910.1]
  ACRYA_0776 [AYJ79914.1]
  ACRYA_0666 [AYJ79806.1]
GT4
  ACRYA_0774 [AYJ79912.1]
  ACRYA_0538 [AYJ79685.1]
  ACRYA_0777 [AYJ79915.1]
  ACRYA_0550 (fragment) [AYJ79697.1]
GT9
  ACRYA_0545 (WaaF) [AYJ79692.1]
  ACRYA_0539 [AYJ79686.1]
  ACRYA_0528 (WaaC) [AYJ79675.1]
  ACRYA_0543 [AYJ79690.1]
GT11
  ACRYA_0761 [AYJ79899.1]
  ACRYA_0773 [AYJ79911.1]
GT19
  ACRYA_0099 (LpxB) [AYJ79263.1]
GT25+GH16
  ACRYA_a0034 [AYJ81162.1]
GT28
  ACRYA_1361 (MurG) [AYJ80483.1]
GT30
  ACRYA_0311 (KdtA) [AYJ79468.1]
GT51
  ACRYA_0424 (PbpA) [AYJ79579.1]
GT56
  ACRYA_0144 [AYJ79308.1]
GT119
  ACRYA_1230 (RodA) [AYJ80356.1]
  ACRYA_1360 (FtsW) [AYJ80482.1]
GT121
  ACRYA_0536 [AYJ79683.1]
GTnc
  ACRYA_0126 (PseG) [AYJ79290.1]
  ACRYA_0136 [AYJ79300.1]
CE11
  ACRYA_0214 (LpxC) (fragment) [AYJ79377.1]

The entry described above is Aliarcobacter cryaerophilus ATCC 43158.